L-tryptophan biosynthesis in Pseudomonas multiresinivorans

Class: Amino-acid biosynthesis. Proteins placed by automatic annotation (unreviewed entries).

Sub-pathway: L-tryptophan from chorismate
Step 1 of 5: anthranilate synthase (EC 4.1.3.27). Genes: trpE (G4G71_29685, A0A7Z3GT41)
  chorismate + L-glutamine = anthranilate + pyruvate + L-glutamate + H(+) [RHEA:21732]
Step 2 of 5: anthranilate phosphoribosyltransferase (EC 2.4.2.18). Genes: trpD (G4G71_29560, A0A7Z3BS11)
  N-(5-phospho-beta-D-ribosyl)anthranilate + diphosphate = 5-phospho-alpha-D-ribose 1-diphosphate + anthranilate [RHEA:11768]
Step 3 of 5: phosphoribosylanthranilate isomerase (EC 5.3.1.24). Genes: trpF (G4G71_20715, A0A7Z3BNL1)
  N-(5-phospho-beta-D-ribosyl)anthranilate = 1-(2-carboxyphenylamino)-1-deoxy-D-ribulose 5-phosphate [RHEA:21540]
Step 4 of 5: indole-3-glycerol-phosphate synthase (EC 4.1.1.48). Genes: trpC (G4G71_29555, A0A7Z3GU28)
  1-(2-carboxyphenylamino)-1-deoxy-D-ribulose 5-phosphate + H(+) = (1S,2R)-1-C-(indol-3-yl)glycerol 3-phosphate + CO2 + H2O [RHEA:23476]
Step 5 of 5: tryptophan synthase (EC 4.2.1.20). Genes: trpB (G4G71_02550, A0A7Z3BHC2), trpA (G4G71_02555, A0A7Z3GNB4)
  (1S,2R)-1-C-(indol-3-yl)glycerol 3-phosphate + L-serine = D-glyceraldehyde 3-phosphate + L-tryptophan + H2O [RHEA:10532]
